(R)-pantothenate biosynthesis in Siphonobacter curvatus

Class: Cofactor biosynthesis. Proteins placed by automatic annotation (unreviewed entries).

Sub-pathway: (R)-pantoate from 3-methyl-2-oxobutanoate
Step 1 of 2: 3-methyl-2-oxobutanoate hydroxymethyltransferase (EC 2.1.2.11). Genes: panB (C5O19_23405, A0A2S7IFX5)
  (6R)-5,10-methylene-5,6,7,8-tetrahydrofolate + 3-methyl-2-oxobutanoate + H2O = 2-dehydropantoate + (6S)-5,6,7,8-tetrahydrofolate [RHEA:11824]

Sub-pathway: beta-alanine from L-aspartate
Step 1 of 1: aspartate 1-decarboxylase (EC 4.1.1.11). Genes: panD (C5O19_03630, A0A2S7IM52)
  L-aspartate + H(+) = beta-alanine + CO2 [RHEA:19497]

Sub-pathway: (R)-pantothenate from (R)-pantoate and beta-alanine
Step 1 of 1: pantoate--beta-alanine ligase (AMP-forming) (EC 6.3.2.1). Genes: panC (C5O19_03690, A0A2S7IMA1)
  (R)-pantoate + beta-alanine + ATP = (R)-pantothenate + AMP + diphosphate + H(+) [RHEA:10912]
